# Porphyrin metabolism - Onychostruthus taczanowskii (white-rumped snowfinch)
KEGG pathway otc00860
Organism: Onychostruthus taczanowskii (white-rumped snowfinch) (Eukaryotes > Animals > Birds > Passeriformes)
The steps and any description are KEGG's general ones. This genome's genes are matched to them by orthology.
Class: Metabolism > Metabolism of cofactors and vitamins

[Heme biosynthesis, animals and fungi, glycine => heme (module M00868, complete in this genome)]
(1) Glycine => 5-Aminolevulinate. Succinyl-CoA + Glycine <=> 5-Aminolevulinate + CoA + CO2 (R00830, EC 2.3.1.37). Catalysed by 5-aminolevulinate synthase: 121337215, ALAS1 (121347367).
(2) 5-Aminolevulinate => Porphobilinogen. 2 5-Aminolevulinate <=> Porphobilinogen + 2 H2O (R00036, EC 4.2.1.24). Catalysed by porphobilinogen synthase: ALAD (121337093).
(3) Porphobilinogen => Hydroxymethylbilane. 4 Porphobilinogen + H2O <=> Hydroxymethylbilane + 4 Ammonia (R00084, EC 2.5.1.61). Catalysed by hydroxymethylbilane synthase: HMBS (121340788).
(4) Hydroxymethylbilane => Uroporphyrinogen III. Hydroxymethylbilane <=> Uroporphyrinogen III + H2O (R03165, EC 4.2.1.75). Catalysed by uroporphyrinogen-III synthase: UROS (121341827).
(5) Uroporphyrinogen III => Coproporphyrinogen III. Uroporphyrinogen III <=> Coproporphyrinogen III + 4 CO2 (R03197, EC 4.1.1.37). Catalysed by uroporphyrinogen decarboxylase: UROD (121345157).
(6) Coproporphyrinogen III => Protoporphyrinogen IX. Coproporphyrinogen III + Oxygen <=> Protoporphyrinogen IX + 2 CO2 + 2 H2O (R03220, EC 1.3.3.3). Catalysed by coproporphyrinogen III oxidase: CPOX (121339308).
(7) Protoporphyrinogen IX => Protoporphyrin. Protoporphyrinogen IX + 3 Oxygen <=> Protoporphyrin + 3 Hydrogen peroxide (R03222, EC 1.3.3.4). Catalysed by protoporphyrinogen/coproporphyrinogen III oxidase: PPOX (121335650).
(8) Protoporphyrin => Heme. Protoporphyrin + Fe2+ <=> Heme + 2 H+ (R00310, EC 4.98.1.1). Catalysed by protoporphyrin/coproporphyrin ferrochelatase: FECH (121335566).

[Heme biosynthesis, bacteria, glutamyl-tRNA => coproporphyrin III => heme (module M00926, partly present)]
(1) L-Glutamyl-tRNA(Glu) => (S)-4-Amino-5-oxopentanoate. Reaction R04109. No gene is listed for this step.
(2) (S)-4-Amino-5-oxopentanoate => 5-Aminolevulinate. Reaction R02272. No gene is listed for this step.
(3) 5-Aminolevulinate => Porphobilinogen. Reaction R00036 (ALAD), as in step 2 of module M00868.
(4) Porphobilinogen => Hydroxymethylbilane. Reaction R00084 (HMBS), as in step 3 of module M00868.
(5) Hydroxymethylbilane => Uroporphyrinogen III. Reaction R03165 (UROS), as in step 4 of module M00868.
(6) Uroporphyrinogen III => Coproporphyrinogen III. Reaction R03197 (UROD), as in step 5 of module M00868.
(7) Coproporphyrinogen III => Coproporphyrin III. Coproporphyrinogen III + 3 Oxygen <=> Coproporphyrin III + 3 Hydrogen peroxide (R04178, EC 1.3.3.15). Catalysed by protoporphyrinogen/coproporphyrinogen III oxidase: PPOX.
(8) Coproporphyrin III => Fe-coproporphyrin III. Fe-coproporphyrin III + 2 H+ <=> Coproporphyrin III + Fe2+ (R11329, EC 4.99.1.9). Catalysed by protoporphyrin/coproporphyrin ferrochelatase: FECH.
(9) Fe-coproporphyrin III => Heme. Reaction R11522. No gene is listed for this step.

[Further reactions]
  L-Glutamate => L-Glutamyl-tRNA(Glu). tRNA(Glu) + L-Glutamate + ATP <=> L-Glutamyl-tRNA(Glu) + Diphosphate + AMP (R05578, EC 6.1.1.17). Catalysed by glutamyl-tRNA synthetase: EARS2 (121334423); bifunctional glutamyl/prolyl-tRNA synthetase: EPRS1 (121334144).
  Cob(II)yrinate a,c diamide => Adenosyl cobyrinate a,c diamide. 2 ATP + 2 Cob(II)yrinate a,c diamide + [Reduced NADPH---hemoprotein reductase] <=> 2 Triphosphate + 2 Adenosyl cobyrinate a,c diamide + [Oxidized NADPH---hemoprotein reductase] (R12184, EC 2.5.1.17). Catalysed by cob(I)alamin adenosyltransferase: MMAB (121338870).
  Cob(I)yrinate a,c diamide => Adenosyl cobyrinate a,c diamide. Cob(I)yrinate a,c diamide + ATP <=> Adenosyl cobyrinate a,c diamide + Triphosphate (R05220, EC 2.5.1.17). Catalysed by cob(I)alamin adenosyltransferase: MMAB.
  Uroporphyrinogen I => Coproporphyrinogen I. Uroporphyrinogen I <=> Coproporphyrinogen I + 4 CO2 (R04972, EC 4.1.1.37). Catalysed by uroporphyrinogen decarboxylase: UROD.
  Heme <=> Biliverdin + Fe2+. Heme + 3 [Reduced NADPH---hemoprotein reductase] + 3 Oxygen <=> Biliverdin + CO + Fe2+ + 3 [Oxidized NADPH---hemoprotein reductase] + 3 H2O (R00311, EC 1.14.14.18). Catalysed by heme oxygenase 1: HMOX1 (121342393); heme oxygenase 2: HMOX2 (121334380).
  Fe2+ => Fe3+. Oxygen + 4 Fe2+ + 4 H+ <=> 4 Fe3+ + 2 H2O (R00078, EC 1.16.3.1). Catalysed by ferritin heavy chain: 121340172, 121340507, 121344772; ceruloplasmin: CP (121336478); hephaestin: HEPH (121331889), HEPHL1 (121342543); frataxin: FXN (121333059).
  Biliverdin => Bilirubin. Bilirubin + NAD+ <=> Biliverdin + NADH + H+ (R02391, EC 1.3.1.24). Catalysed by biliverdin reductase: BLVRA (121346985).
  Bilirubin => Bilirubin beta-diglucuronide. 2 UDP-glucuronate + Bilirubin <=> 2 UDP + Bilirubin beta-diglucuronide (R02389, EC 2.4.1.17). Catalysed by glucuronosyltransferase: 121333677, 121333681, 121333682, 121333683, 121333684, 121333685, 121333686, 121333687, 121333688, 121342958, 121342959, 121348458.
  Bilirubin beta-diglucuronide => D-Urobilinogen. Bilirubin beta-diglucuronide + 2 H2O + 3 Reduced acceptor <=> D-Urobilinogen + 2 D-Glucuronate + 3 Acceptor (R04979, EC 3.2.1.31). Catalysed by beta-glucuronidase: GUSB (121345748).
  Biliverdin => Bilirubin. Bilirubin + NADP+ <=> Biliverdin + NADPH + H+ (R02393, EC 1.3.1.24). Catalysed by biliverdin reductase: BLVRA.
  Heme => Cytochrome c. Cytochrome c <=> Apocytochrome c + Heme (R02480, EC 4.4.1.17). Catalysed by cytochrome c heme-lyase: 121345056.
  Heme => Heme O. Heme + H2O + trans,trans-Farnesyl diphosphate <=> Heme O + Diphosphate (R07411, EC 2.5.1.141). Catalysed by heme o synthase: 121338283.
  Heme O => Heme A. Heme O + H2O + 2 Acceptor <=> Heme A + 2 Reduced acceptor (R07412, EC 1.17.99.9). Catalysed by heme a synthase: COX15 (121341842).
  Cob(I)alamin => Cobamide coenzyme. ATP + Cob(I)alamin <=> Triphosphate + Cobamide coenzyme (R01492, EC 2.5.1.17). Catalysed by cob(I)alamin adenosyltransferase: MMAB.
  Cobinamide => Adenosyl cobinamide. ATP + Cobinamide <=> Triphosphate + Adenosyl cobinamide (R07268, EC 2.5.1.17). Catalysed by cob(I)alamin adenosyltransferase: MMAB.

[Modules complete in this genome]
  Heme biosynthesis, animals and fungi, glycine => heme (M00868)
